# PDGFRA
Organism: Homo sapiens
Evidence: text mining, prediction, high-throughput screens or automatic expansion of pathway diagrams; not curated as such by hand
Identifier: P16234
Protein name: Platelet-derived growth factor receptor alpha

Text-mined or predicted regulation:
PAX3 (Paired box protein Pax-3) represses transcription of PDGFRA [ExTRI, GEREDB; PMID 10411402, 9632796]
SP1 (Transcription factor Sp1) induces transcription of PDGFRA [ExTRI; PMID 14593115, 21289081]
ASCL1 (Achaete-scute homolog 1) induces transcription of PDGFRA [ExTRI, GEREDB; PMID 17442807]
CEBPB (CCAAT/enhancer-binding protein beta) induces transcription of PDGFRA [GEREDB; PMID 9915775]
CEBPG (CCAAT/enhancer-binding protein gamma) induces transcription of PDGFRA [ExTRI; PMID 14766209]
GATA4 (Transcription factor GATA-4) induces transcription of PDGFRA [GEREDB; PMID 8552100]
GATA6 (Transcription factor GATA-6) induces transcription of PDGFRA [ExTRI, GEREDB; PMID 20826533]
HOXC6 (Homeobox protein Hox-C6) induces transcription of PDGFRA [GEREDB; PMID 18339881]
NFKB1 complex induces transcription of PDGFRA [ExTRI; PMID 19648113]
NFKB1+NFKB2 complex induces transcription of PDGFRA [ExTRI; PMID 19648113]
NFKB1+REL complex induces transcription of PDGFRA [ExTRI; PMID 19648113]
NFKB1+RELA complex induces transcription of PDGFRA [ExTRI; PMID 19648113]
NFKB1+RELB complex induces transcription of PDGFRA [ExTRI; PMID 19648113]
NFKB2 complex induces transcription of PDGFRA [ExTRI; PMID 19648113]
NFKB2+REL complex induces transcription of PDGFRA [ExTRI; PMID 19648113]
NFKB2+RELA complex induces transcription of PDGFRA [ExTRI; PMID 19648113]
NFKB2+RELB complex induces transcription of PDGFRA [ExTRI; PMID 19648113]
PPARG (Peroxisome proliferator-activated receptor gamma) represses transcription of PDGFRA [GEREDB; PMID 11278956]
REL complex induces transcription of PDGFRA [ExTRI; PMID 19648113]
RELA complex induces transcription of PDGFRA [ExTRI; PMID 19648113]
RELA+RELB complex induces transcription of PDGFRA [ExTRI; PMID 19648113]
RELB complex induces transcription of PDGFRA [ExTRI; PMID 19648113]
REL+RELA complex induces transcription of PDGFRA [ExTRI; PMID 19648113]
REL+RELB complex induces transcription of PDGFRA [ExTRI; PMID 19648113]
SP3 (Transcription factor Sp3) induces transcription of PDGFRA [ExTRI; PMID 21289081]
ZNF148 (Zinc finger protein 148) induces transcription of PDGFRA [ExTRI; PMID 15635072]
ZNF354C (Zinc finger protein 354C) induces transcription of PDGFRA [ExTRI; PMID 22322974]
Transcription factors without a cited paper, each regulates transcription of PDGFRA: CEBPA, EGR1, FOXA1, FOXP1, HNF4A, MITF, PRDM14, STAT1, TFAP2C, TP53 [PAZAR, DoRothEA confidence D]; CTCF [ENCODE-distal, ENCODE-proximal, PAZAR, DoRothEA confidence D]; E2F7 [JASPAR, ReMap, DoRothEA confidence C]; EP300, GATA2, JUN, JUND, MAX [ENCODE-distal]; ETS1 [ARACNe-GTEx, PAZAR, DoRothEA confidence D]; RAD21 [ENCODE-proximal]
Phosphorylation at Tyr768 by PDGFRA [Reactome]
Phosphorylation at Tyr849 by PDGFRA [Reactome]